Organism: Setaria italica
Source: MapMan bin assignment (PLAZA 5.0)

Genes assigned to this bin (2):
- Seita.1G230200
- Seita.7G099800

MapMan bin: Protein homeostasis > protein quality control > plastidial Hsp70 chaperone system > nucleotide exchange factor (CGE)
Identifier: 19.1.4.3
Parent bin: Protein homeostasis > protein quality control > plastidial Hsp70 chaperone system
